# Acarbose and validamycin biosynthesis - Polynucleobacter antarcticus
KEGG pathway pani00525
Organism: Polynucleobacter antarcticus (Prokaryotes > Bacteria > Betaproteobacteria > Polynucleobacter)
Derived from the reference map by orthology, which does not show that the pathway is active here.
Only part of this genome's gene assignments is listed here.
Class: Metabolism > Biosynthesis of other secondary metabolites

## Reactions
  D-Glucose 1-phosphate => dTDP-glucose. dTTP + D-Glucose 1-phosphate <=> Diphosphate + dTDP-glucose (R02328, EC 2.7.7.24). Catalysed by glucose-1-phosphate thymidylyltransferase: rfbA (DCO16_01585).
  dTDP-glucose => dTDP-4-oxo-6-deoxy-D-glucose. dTDP-glucose <=> dTDP-4-oxo-6-deoxy-D-glucose + H2O (R06513, EC 4.2.1.46). Catalysed by dTDP-glucose 4,6-dehydratase: rfbB (DCO16_01575).
